ERBB2 Activates PTK6 Signaling

Organism: Sus scrofa
Source: Reactome R-SSC-8847993

Inferred computationally, by protein orthology, from the curated human pathway; names of forms and residue numbers follow that pathway's proteins.

PMID: 1349015, 8940083, 21847121, 18719096, 26247733, 20687930

Part of: Signaling by ERBB2; Signaling by PTK6

Steps in order:

Step 1. Activated ERBB2 binds PTK6 (BRK)
p-ERBB2 heterodimers [plasma membrane] + PTK6 [cytosol] → p-ERBB2 heterodimers:PTK6 [plasma membrane]
Where:
  p-ERBB2 heterodimers = any of p-6Y-ERBB2 heterodimers, Autophosphorylated p-Y877-ERBB2 heterodimers
  p-6Y-ERBB2 heterodimers = any of EGF:p-6Y-EGFR:p-6Y,Y1112-ERBB2, NRG1/2:p-10Y-ERBB3:p-Y-ERBB2, NRGs/EGFLs:p-ERBB4:p-6Y-ERBB2
  EGF:p-6Y-EGFR:p-6Y,Y1112-ERBB2 = complex of EGF:p-6Y-EGFR, p-6Y,Y1112-ERBB2
  EGF:p-6Y-EGFR = complex of EGF(971-1023), p-6Y-EGFR
  p-6Y-EGFR: with O4'-phospho-L-tyrosine at 1016, O4'-phospho-L-tyrosine at 1069, O4'-phospho-L-tyrosine at 1092, O4'-phospho-L-tyrosine at 1110, O4'-phospho-L-tyrosine at 1172, O4'-phospho-L-tyrosine at 1197
  p-6Y,Y1112-ERBB2: with O4'-phospho-L-tyrosine at 1023, O4'-phospho-L-tyrosine at 1112, O4'-phospho-L-tyrosine at 1139, O4'-phospho-L-tyrosine at 1196, O4'-phospho-L-tyrosine at 1221, O4'-phospho-L-tyrosine at 1222, O4'-phospho-L-tyrosine at 1248
  NRG1/2:p-10Y-ERBB3:p-Y-ERBB2 = complex of NRG1/2:p-10Y-ERBB3, p-Y-ERBB2
  NRG1/2:p-10Y-ERBB3 = complex of NRG1/2, p-10Y-ERBB3-1
  NRG1/2 = any of NRG2, NRG1
  p-10Y-ERBB3-1: with O4'-phospho-L-tyrosine at 1328, O4'-phospho-L-tyrosine at 1054, O4'-phospho-L-tyrosine at 1197, O4'-phospho-L-tyrosine at 1199, O4'-phospho-L-tyrosine at 1222, O4'-phospho-L-tyrosine at 1224, O4'-phospho-L-tyrosine at 1260, O4'-phospho-L-tyrosine at 1262, O4'-phospho-L-tyrosine at 1276, O4'-phospho-L-tyrosine at 1289
  p-Y-ERBB2: with O4'-phospho-L-tyrosine
  NRGs/EGFLs:p-ERBB4:p-6Y-ERBB2 = any of NRGs/EGFLs:p-ERBB4cyt2:p-6Y-ERBB2, NRGs/EGFLs:p-ERBB4cyt1:p-6Y-ERBB2
  NRGs/EGFLs:p-ERBB4cyt2:p-6Y-ERBB2 = complex of NRGs/EGF-like ligands:p-ERBB4cyt2, p-6Y-ERBB2
  NRGs/EGF-like ligands:p-ERBB4cyt2 = complex of NRGs/EGF-like ligands, p-Y1172,Y1226-ERBB4 JM-A CYT-2 isoform
  NRGs/EGF-like ligands = any of EGF-like growth factors, NRG1/2/3/4
  EGF-like growth factors = any of BTC(32-111), EREG(63-108), HBEGF(63-148)
  NRG1/2/3/4 = any of NRG1, NRG2, NRG3
  p-Y1172,Y1226-ERBB4 JM-A CYT-2 isoform: with O4'-phospho-L-tyrosine at 1172, O4'-phospho-L-tyrosine at 1226
  p-6Y-ERBB2: with O4'-phospho-L-tyrosine at 1023, O4'-phospho-L-tyrosine at 1139, O4'-phospho-L-tyrosine at 1196, O4'-phospho-L-tyrosine at 1221, O4'-phospho-L-tyrosine at 1222, O4'-phospho-L-tyrosine at 1248
  NRGs/EGFLs:p-ERBB4cyt1:p-6Y-ERBB2 = complex of NRGs/EGF-like ligands:p-ERBB4cyt1, p-6Y-ERBB2
  NRGs/EGF-like ligands:p-ERBB4cyt1 = complex of NRGs/EGF-like ligands, p-ERBB4cyt1
  p-ERBB4cyt1 = any of p-Y1056,Y1188,Y1242-ERBB4 JM-A CYT-1 isoform, p-Y1046,Y1178,Y1232-ERBB4 JM-B CYT-1 isoform
  p-Y1056,Y1188,Y1242-ERBB4 JM-A CYT-1 isoform: with O4'-phospho-L-tyrosine at 1056, O4'-phospho-L-tyrosine at 1188, O4'-phospho-L-tyrosine at 1242
  p-Y1046,Y1178,Y1232-ERBB4 JM-B CYT-1 isoform: with O4'-phospho-L-tyrosine at 1046, O4'-phospho-L-tyrosine at 1178, O4'-phospho-L-tyrosine at 1232
  Autophosphorylated p-Y877-ERBB2 heterodimers = any of EGF:p-6Y-EGFR:p-7Y,Y1112-ERBB2, NRG1/2:p-10Y-ERBB3:p-Y,877-ERBB2, NRGs/EGFLs:p-ERBB4:p-7Y-ERBB2
  EGF:p-6Y-EGFR:p-7Y,Y1112-ERBB2 = complex of EGF:p-6Y-EGFR, p-7Y,Y1112-ERBB2
  p-7Y,Y1112-ERBB2: with O4'-phospho-L-tyrosine at 1023, O4'-phospho-L-tyrosine at 1112, O4'-phospho-L-tyrosine at 1139, O4'-phospho-L-tyrosine at 1196, O4'-phospho-L-tyrosine at 1221, O4'-phospho-L-tyrosine at 1222, O4'-phospho-L-tyrosine at 1248, O4'-phospho-L-tyrosine at 877
  NRG1/2:p-10Y-ERBB3:p-Y,877-ERBB2 = complex of NRG1/2:p-10Y-ERBB3, p-Y,Y877-ERBB2
  p-Y,Y877-ERBB2: with O4'-phospho-L-tyrosine, O4'-phospho-L-tyrosine at 877
  NRGs/EGFLs:p-ERBB4:p-7Y-ERBB2 = any of NRGs/EGFLs:p-ERBB4cyt1:p-7Y-ERBB2, NRGs/EGFLs:p-ERBB4cyt2:p-7Y-ERBB2
  NRGs/EGFLs:p-ERBB4cyt1:p-7Y-ERBB2 = complex of NRGs/EGF-like ligands:p-ERBB4cyt1, p-7Y-ERBB2
  p-7Y-ERBB2: with O4'-phospho-L-tyrosine at 1023, O4'-phospho-L-tyrosine at 1139, O4'-phospho-L-tyrosine at 1196, O4'-phospho-L-tyrosine at 1221, O4'-phospho-L-tyrosine at 1222, O4'-phospho-L-tyrosine at 1248, O4'-phospho-L-tyrosine at 877
  NRGs/EGFLs:p-ERBB4cyt2:p-7Y-ERBB2 = complex of NRGs/EGF-like ligands:p-ERBB4cyt2, p-7Y-ERBB2
  p-ERBB2 heterodimers:PTK6 = complex of p-ERBB2 heterodimers, PTK6
PMID: 18719096
Follows, from another pathway: Trans-autophosphorylation of p-Y877-ERBB2 heterodimers (in Signaling by ERBB2); Trans-autophosphorylation of ERBB2 heterodimers (in Signaling by ERBB2)
Next: step 2

Step 2. ERBB2 promotes PTK6 autophosphorylation
ATP [cytosol] + p-ERBB2 heterodimers:PTK6 [plasma membrane] → ADP [cytosol] + p-Y342-PTK6 [cytosol] + p-ERBB2 heterodimers [plasma membrane]
Catalyst: p-ERBB2 heterodimers:PTK6 [plasma membrane], protein tyrosine kinase activity (active unit: PTK6) (EC 2.7.10.2)
Where:
  p-Y342-PTK6: with O4'-phospho-L-tyrosine at 342
PMID: 18719096, 26247733, 12121988
Leads on, in another pathway, to: PTK6 binds BCAR1 (in PTK6 Regulates RHO GTPases, RAS GTPase and MAP kinases); PTK6 binds ARHGAP35 (in PTK6 Regulates RHO GTPases, RAS GTPase and MAP kinases); Activated PTK6 binds CDKN1B (in PTK6 Regulates Cell Cycle); PTK6 binds DOK1 (in PTK6 Regulates RTKs and Their Effectors AKT1 and DOK1); SOCS3 binds activated PTK6 (in PTK6 Activates STAT3); PTK6 translocates to the nucleus (in PTK6 Regulates Proteins Involved in RNA Processing); Activated PTK6 binds STAP2 (in PTK6 Activates STAT3); PTK6 binds ARAP1 (in PTK6 Regulates RTKs and Their Effectors AKT1 and DOK1); PTK6 phosphorylates CBL (in PTK6 Regulates RTKs and Their Effectors AKT1 and DOK1); PTK6 binds PXN (in PTK6 Regulates RHO GTPases, RAS GTPase and MAP kinases); PTPN1 binds PTK6 (in PTK6 Down-Regulation)

Members (12): BTC, EGF, EGFR, ERBB2, ERBB3, ERBB4, EREG, HBEGF, NRG1, NRG2, NRG3, PTK6